# Carbohydrate metabolism > nucleotide sugar biosynthesis > UDP-D-xylose biosynthesis > UDP-D-glucuronic acid decarboxylase

Organism: Utricularia gibba
Source: MapMan bin assignment (PLAZA 5.0)

Genes assigned to this bin (7):
- unitig_26.g10171
- unitig_578.g15923
- unitig_578.g16047
- unitig_578.g16048
- unitig_8.g3280
- unitig_8.g3707
- unitig_8.g3708

Identifier: 3.13.5.1
Parent bin: Carbohydrate metabolism > nucleotide sugar biosynthesis > UDP-D-xylose biosynthesis
